A KEGG organism pathway
Organism: Gordonia rubripertincta (Prokaryotes > Bacteria > Actinomycetota > Gordonia)
Genes are placed on KEGG's reference pathway by orthology. The organism may not use every step.

Reaction sequence 1:
Step 1: UDP-glucose <=> UDP-alpha-D-galactose (R00291, EC 5.1.3.2). Catalysed by UDP-glucose 4-epimerase: GCWB2_04815, galE (GCWB2_02795).
Step 2: UDP-alpha-D-galactose <=> UDP-alpha-D-galactofuranose (R00505, EC 5.4.99.9). Catalysed by UDP-galactopyranose mutase: glf (GCWB2_00915).

Further reactions:
- D-Tagatose 6-phosphate <=> D-Tagatose 1,6-bisphosphate. D-Tagatose 6-phosphate + ATP <=> D-Tagatose 1,6-bisphosphate + ADP (R03236, EC 2.7.1.11). Catalysed by ATP-dependent phosphofructokinase / diphosphate-dependent phosphofructokinase: pfp (GCWB2_16860).
- alpha-D-Glucose <=> alpha-D-Glucose 6-phosphate. ATP + alpha-D-Glucose <=> ADP + alpha-D-Glucose 6-phosphate (R01786, EC 2.7.1.2). Catalysed by glucokinase: glkA (GCWB2_15760).
- Sucrose => D-Glucose + D-Fructose. Sucrose + H2O <=> D-Fructose + D-Glucose (R00801, EC 3.2.1.20). Catalysed by alpha-glucosidase: malL (GCWB2_15225).
- D-Glucose 1-phosphate <=> UDP-glucose. UTP + D-Glucose 1-phosphate <=> Diphosphate + UDP-glucose (R00289, EC 2.7.7.9). Catalysed by UTP--glucose-1-phosphate uridylyltransferase: gtaB (GCWB2_07225).
- D-Glucose 1-phosphate <=> alpha-D-Glucose 6-phosphate (R00959, EC 5.4.2.2). Catalysed by phosphoglucomutase: pgm (GCWB2_17870).

The pathway described above: Galactose metabolism - Gordonia rubripertincta
KEGG pathway gru00052
Class: Metabolism > Carbohydrate metabolism

Modules complete in this genome:
- UDP-Galf biosynthesis, UDP-Glc => UDP-Galf (M01004)
